Organism: Negativicoccus succinicivorans. Proteins placed by automatic annotation (unreviewed entries).

Sub-pathway: CDP-diacylglycerol from sn-glycerol 3-phosphate
Step 3 of 3: phosphatidate cytidylyltransferase (EC 2.7.7.41). Genes: HNR45_000123 (A0A841R116)
  a 1,2-diacyl-sn-glycero-3-phosphate + CTP + H(+) = a CDP-1,2-diacyl-sn-glycerol + diphosphate [RHEA:16229]

Pathway: CDP-diacylglycerol biosynthesis (phospholipid metabolism) in Negativicoccus succinicivorans.
